One subsystem of Gut microbiome atlas model msp_1130, a genome-scale metabolic model of unclassified Muribaculaceae (metagenomic species pangenome msp_1130): 12 reactions.
The model file names no subsystems; reactions are grouped by the subsystem or pathway that their identifiers have in BiGG, VMH, KEGG or MetaCyc, so a group may be only a fragment of its pathway.

1. Pyridoxamine-5'-phosphate:oxygen oxidoreductase (deaminating), EC 1.4.3.5
   H2O + O2 + Pyridoxamine phosphate → NH3 + Pyridoxal phosphate + H2O2  (cytosol)

2. Pyridoxamine:oxygen oxidoreductase (deaminating), EC 1.4.3.5
   H2O + O2 + PM → NH3 + H2O2 + Pyridoxal  (cytosol)

3. Pyridoxine:NADP+ 4-oxidoreductase, EC 1.1.1.65
   NADPH + H+ + Pyridoxal → NADP + Pyridoxol  (cytosol)

4. Pyridoxine:oxygen oxidoreductase (deaminating), EC 1.1.3.12, 1.4.3.5
   O2 + Pyridoxol → H2O2 + Pyridoxal  (cytosol)

5. ATP:pyridoxal 5'-phosphotransferase, EC 2.7.1.35
   ATP + Pyridoxol → ADP + Pyridoxine phosphate  (cytosol)

6. Pyridoxine 5-phosphate:oxygen oxidoreductase (deaminating), EC 1.4.3.5
   O2 + Pyridoxine phosphate → Pyridoxal phosphate + H2O2  (cytosol)

7. 4-phospho-D-erythronate:NAD+ 2-oxidoreductase, EC 1.1.1.290
   NAD + 4-Phosphoerythronate ⇌ NADH + H+ + 2-Oxo-3-hydroxy-4-phosphobutanoate  (cytosol)

8. O-Phospho-4-hydroxy-L-threonine:2-oxoglutarate aminotransferase, EC 2.6.1.52
   2-Oxoglutarate + 4-(Phosphonooxy)-threonine ⇌ L-Glutamate + 2-Oxo-3-hydroxy-4-phosphobutanoate  (cytosol)

9. O-Phospho-4-hydroxy-L-threonine phospho-lyase (adding water), EC 4.2.3.1
   H2O + 4-(Phosphonooxy)-threonine → Phosphate + H+ + 4-Hydroxy-L-threonine  (cytosol)

10. NAD-dependent threonine 4-phosphate dehydrogenase, EC 1.1.1.262
   NAD + 4-(Phosphonooxy)-threonine ⇌ NADH + H+ + 2-Amino-3-oxo-4-phosphonooxybutyrate  (cytosol)

11. rxn05116
   H+ + 2-Amino-3-oxo-4-phosphonooxybutyrate → CO2 + 3-Amino-2-oxopropyl phosphate  (cytosol)

12. pyridoxine 5'-phosphate synthase, EC 2.6.99.2
   1-deoxy-D-xylulose5-phosphate + 3-Amino-2-oxopropyl phosphate → 2 H2O + Phosphate + 2 H+ + Pyridoxine phosphate  (cytosol)

Subsystem: Vitamin B6 metabolism